# Glycosaminoglycan degradation - Cololabis saira (Pacific saury)
KEGG pathway csai00531
Organism: Cololabis saira (Pacific saury) (Eukaryotes > Animals > Fishes > other Teleostei)
Genes are placed on KEGG's reference pathway by orthology. The organism may not use every step.
Class: Metabolism > Glycan biosynthesis and metabolism

Heparan sulfate degradation (module M00078, complete in this genome):
(1) Heparan sulfate <=> (GlcA)2 (GlcN)1 (GlcNAc)1 (LIdoA)1 (S)4. Heparan sulfate + H2O <=> Heparan sulfate + G13034 (R07811, EC 3.2.1.166, 3.2.1.-). Catalysed by heparanase: hpse (133454789); heparanase 2: hpse2 (133463892).
(2) (GlcA)2 (GlcN)1 (GlcNAc)1 (LIdoA)1 (S)4 => (GlcA)2 (GlcN)1 (GlcNAc)1 (LIdoA)1 (S)3. G13034 + H2O <=> G13035 + Sulfate (R07812, EC 3.1.6.13). Catalysed by iduronate 2-sulfatase: ids (133447681).
(3) (GlcA)2 (GlcN)1 (GlcNAc)1 (LIdoA)1 (S)3 => (GlcA)2 (GlcN)1 (GlcNAc)1 (S)3. G13035 + H2O <=> G13036 + L-Iduronic acid (R07813, EC 3.2.1.76). Catalysed by L-iduronidase: idua (133450906).
(4) (GlcA)2 (GlcN)1 (GlcNAc)1 (S)3 => (GlcA)2 (GlcN)1 (GlcNAc)1 (S)2. G13036 + H2O <=> G13037 + Sulfate (R07814, EC 3.10.1.1). Catalysed by N-sulfoglucosamine sulfohydrolase: sgsh (133452846).
(5) (GlcA)2 (GlcN)1 (GlcNAc)1 (S)2 => (GlcA)2 (GlcNAc)2 (S)2. Acetyl-CoA + G13037 <=> CoA + G13038 (R07815, EC 2.3.1.78). Catalysed by heparan-alpha-glucosaminide N-acetyltransferase: hgsnat (133424158), si:dkey-192p21.6 (133464074).
(6) (GlcA)2 (GlcNAc)2 (S)2 => (GlcA)2 (GlcNAc)1 (S)2. G13038 + H2O <=> G13039 + N-Acetyl-D-glucosamine (R07816, EC 3.2.1.50). Catalysed by alpha-N-acetylglucosaminidase: 133419735, 133419841.
(7) (GlcA)2 (GlcNAc)1 (S)2 => (GlcA)2 (GlcNAc)1 (S)1. Reaction R07817. No gene is listed for this step.
(8) (GlcA)2 (GlcNAc)1 (S)1 => (GlcA)1 (GlcNAc)1 (S)1. G13040 + H2O <=> G09660 + D-Glucuronate (R07818, EC 3.2.1.31). Catalysed by beta-glucuronidase: gusb (133459816).
(9) (GlcA)1 (GlcNAc)1 (S)1 => (GlcA)1 (GlcNAc)1. G09660 + H2O <=> G02632 + Sulfate (R07819, EC 3.1.6.14). Catalysed by N-acetylglucosamine-6-sulfatase: gnsa (133424612), gnsb (133455130).

Keratan sulfate degradation (module M00079, complete in this genome):
(1) Keratan sulfate => (Gal)2 (GlcNAc)2 (S)3. Reaction R07805. No gene is listed for this step.
(2) (Gal)2 (GlcNAc)2 (S)3 => (Gal)2 (GlcNAc)2 (S)2. G01945 + H2O <=> G01977 + Sulfate (R07806, EC 3.1.6.4). Catalysed by N-acetylgalactosamine-6-sulfatase: galns (133461121).
(3) (Gal)2 (GlcNAc)2 (S)2 => (Gal)1 (GlcNAc)2 (S)2. G01977 + H2O <=> G13073 + D-Galactose (R07807, EC 3.2.1.23). Catalysed by beta-galactosidase: glb1 (133435280).
(4) (Gal)1 (GlcNAc)2 (S)2 => (Gal)1 (GlcNAc)2 (S)1. G13073 + H2O <=> G13074 + Sulfate (R07808, EC 3.1.6.14). Catalysed by N-acetylglucosamine-6-sulfatase: gnsa, gnsb.
(5) (Gal)1 (GlcNAc)2 (S)1 => (Gal)1 (GlcNAc)1 (S)1. G13074 + H2O <=> G01391 + N-Acetyl-D-glucosamine (R07809, EC 3.2.1.52). Catalysed by hexosaminidase: hexa (133444735), hexb (133455019).
  Alternative to steps 4-5: (Gal)1 (GlcNAc)2 (S)2 => (Gal)1 (GlcNAc)1 (S)1. G13073 + H2O <=> G01391 + N-Acetyl-D-glucosamine 6-sulfate (R07810, EC 3.2.1.52). Catalysed by hexosaminidase: hexa, hexb.

Dermatan sulfate degradation (module M00076, complete in this genome):
(1) Dermatan sulfate => (GalNAc)2 (GlcA)1 (LIdoA)1 (S)3. Reaction R07820. No gene is listed for this step.
(2) (GalNAc)2 (GlcA)1 (LIdoA)1 (S)3 => (GalNAc)2 (GlcA)1 (LIdoA)1 (S)2. G13041 + H2O <=> G13042 + Sulfate (R07821, EC 3.1.6.13). Catalysed by iduronate 2-sulfatase: ids.
(3) (GalNAc)2 (GlcA)1 (LIdoA)1 (S)2 => (GalNAc)2 (GlcA)1 (S)2. G13042 + H2O <=> G12336 + L-Iduronic acid (R07822, EC 3.2.1.76). Catalysed by L-iduronidase: idua.
(4) (GalNAc)2 (GlcA)1 (S)2 => (GalNAc)2 (GlcA)1 (S)1. G12336 + H2O <=> G13043 + Sulfate (R07823, EC 3.1.6.12). Catalysed by arylsulfatase B: arsb (133454435).
(5) (GalNAc)2 (GlcA)1 (S)1 => DWA-2. G13043 + H2O <=> DWA-2 + N-Acetylgalactosamine (R07824, EC 3.2.1.35). Catalysed by hyaluronoglucosaminidase: hyal4 (133444435), hyal6 (133444792), spam1 (133444793), 133444794, hyal2b (133448560), hyal2a (133448633), hyal1 (133448636), hyal3 (133457389), si:dkey-72l14.3 (133457432).

Further reactions:
  (GalNAc)2 (GlcA)1 (S)2 => DWA-2. G12336 + H2O <=> DWA-2 + N-Acetylgalactosamine 4-sulfate (R07825, EC 3.2.1.35). Catalysed by hyaluronoglucosaminidase: hyal4, hyal6, spam1, 133444794, hyal2b, hyal2a, hyal1, hyal3, si:dkey-72l14.3.
  Hyaluronic acid => (GlcA)2 (GlcNAc)2. Hyaluronic acid + H2O <=> Hyaluronic acid + G00526 (R10905, EC 3.2.1.35). Catalysed by hyaluronoglucosaminidase: hyal4, hyal6, spam1, 133444794, hyal2b, hyal2a, hyal1, hyal3, si:dkey-72l14.3.
  (GlcA)2 (GlcNAc)2 => (GlcA)1 (GlcNAc)2. G00526 + H2O <=> G00711 + D-Glucuronate (R10830, EC 3.2.1.31). Catalysed by beta-glucuronidase: gusb.

Modules complete in this genome:
  Dermatan sulfate degradation (M00076)
  Chondroitin sulfate degradation (M00077)
  Heparan sulfate degradation (M00078)
  Keratan sulfate degradation (M00079)
